# Aldosterone-regulated sodium reabsorption - Sorex araneus (European shrew)
KEGG pathway sara04960
Organism: Sorex araneus (European shrew) (Eukaryotes > Animals > Mammals > Eulipotyphla)
Projected from a reference pathway through KEGG orthologs, so not all of it need apply to this organism.
Class: Organismal Systems > Excretory system

## Interactions and regulation (reference wiring, genes placed by orthology)
- Key: -> activation, -| inhibition, => induced expression, =| repressed expression, --- binding, -+- dissociation, ..> indirect effect, -/- lost interaction, ... state change.
- Cortisol -> NR3C2
- NR3C2 => SCNN1A/SCNN1B/SCNN1G; SGK1; KRAS; ATP1A2 group (ATP1A2, ATP1A3, ATP1A1, ATP1B4, ATP1B3, ATP1B1, ATP1B2, FXYD2, 101539786 [ATP1A])
- SGK1 -> KCNJ1
- SGK1 -| NEDD4L (phosphorylation)
- NEDD4L ubiquitinates SCNN1A/SCNN1B/SCNN1G
- KRAS -> PIK3R2 group (PIK3R2, PIK3R1, PIK3R3, PIK3CB, PIK3CD, PIK3CA) (indirect effect)
- PIK3R2 group -> Phosphatidylinositol-3,4,5-trisphosphate
- Phosphatidylinositol-3,4,5-trisphosphate -> PDPK1/101538779 [PDPK1]
- PDPK1/101538779 [PDPK1] -> SGK1 (phosphorylation)
- Aldosterone -> NR3C2
- SFN --- NEDD4L
- INS/101551461 [INS] -> INSR
- INSR -> IRS1
- IRS1 -> PIK3R2 group
- IGF1 -> INSR

## Genes
- HSD11B2 (101547906): corticosteroid 11-beta-dehydrogenase isozyme 2 [K00071; EC 1.1.1.-]
- PIK3CB (101542917): phosphatidylinositol 4,5-bisphosphate 3-kinase catalytic subunit beta isoform isoform X1 [K00922; EC 2.7.1.153]
- PIK3CD (101548304): phosphatidylinositol 4,5-bisphosphate 3-kinase catalytic subunit delta isoform [K00922; EC 2.7.1.153]
- PIK3CA (101556597): phosphatidylinositol 4,5-bisphosphate 3-kinase catalytic subunit alpha isoform [K00922; EC 2.7.1.153]
- FXYD2 (101545390): sodium/potassium-transporting ATPase subunit gamma [K01538]
- 101539786: sodium/potassium-transporting ATPase subunit alpha-2-like isoform X1 [K01539; EC 7.2.2.13]
- ATP1A2 (101540228): sodium/potassium-transporting ATPase subunit alpha-2 isoform X1 [K01539; EC 7.2.2.13]
- ATP1A3 (101549509): sodium/potassium-transporting ATPase subunit alpha-3 isoform X1 [K01539; EC 7.2.2.13]
- ATP1A1 (101555668): sodium/potassium-transporting ATPase subunit alpha-1 isoform X2 [K01539; EC 7.2.2.13]
- ATP1B4 (101546537): protein ATP1B4 isoform X1 [K01540]
- ATP1B3 (101548900): sodium/potassium-transporting ATPase subunit beta-3 [K01540]
- ATP1B1 (101553621): sodium/potassium-transporting ATPase subunit beta-1 [K01540]
- ATP1B2 (101558491): sodium/potassium-transporting ATPase subunit beta-2 [K01540]
- PIK3R2 (101540938): phosphatidylinositol 3-kinase regulatory subunit beta [K02649]
- PIK3R1 (101541868): phosphatidylinositol 3-kinase regulatory subunit alpha isoform X1 [K02649]
- PIK3R3 (101547106): phosphatidylinositol 3-kinase regulatory subunit gamma isoform X1 [K02649]
- PRKCA (101551961): protein kinase C alpha type [K02677; EC 2.7.11.13]
- 101541587: mitogen-activated protein kinase 1-like [K04371; EC 2.7.11.24]
- MAPK1 (101545848): mitogen-activated protein kinase 1 isoform X1 [K04371; EC 2.7.11.24]
- MAPK3 (101559341): mitogen-activated protein kinase 3 isoform X1 [K04371; EC 2.7.11.24]
- INS (101545195): insulin [K04526]
- 101551461: insulin [K04526]
- INSR (101540495): insulin receptor [K04527; EC 2.7.10.1]
- SCNN1A (101541524): amiloride-sensitive sodium channel subunit alpha [K04824]
- SCNN1B (101552078): amiloride-sensitive sodium channel subunit beta [K04825]
- SCNN1G (101551813): amiloride-sensitive sodium channel subunit gamma [K04827]
- KCNJ1 (101541890): potassium inwardly-rectifying channel subfamily J member 1 [K04995]
- IGF1 (101554190): insulin-like growth factor I isoform X4 [K05459]
- 101538779: 3-phosphoinositide-dependent protein kinase 1-like [K06276; EC 2.7.11.1]
- PDPK1 (101540891): 3-phosphoinositide-dependent protein kinase 1 [K06276; EC 2.7.11.1]
- SFN (101557593): 14-3-3 protein sigma [K06644]
- KRAS (101557531): GTPase KRas isoform X1 [K07827]
- NR3C2 (101545737): mineralocorticoid receptor isoform X1 [K08555]
- SGK1 (101551219): serum/glucocorticoid-regulated kinase 1 [K13302; EC 2.7.11.1]
- NEDD4L (101551624): E3 ubiquitin-protein ligase NEDD4-like isoform X1 [K13305; EC 2.3.2.26]
- NHERF2 (101540021): sodium/hydrogen exchange regulatory cofactor NHE-RF2 [K13358]
- IRS1 (101542323): insulin receptor substrate 1 [K16172]
- PRKCB (101547658): protein kinase C beta type isoform X2 [K19662; EC 2.7.11.13]
- PRKCG (101539279): protein kinase C gamma type isoform X1 [K19663; EC 2.7.11.13]
